Organism: Seonamhaeicola S2-3, genome GCF_001971785.1 (Bacteroidota); 3 of 4 orthologous groups of one pathway present.

- ProB, Glutamate 5-kinase (COG0263; EC 2.7.2.11): BWZ22_RS09005 (WP_076699466.1, 254 aa), BWZ22_RS12930 (WP_076700613.1, 256 aa)
  L-glutamate + ATP = L-glutamyl 5-phosphate + ADP
- ProA, Gamma-glutamyl phosphate reductase (COG0014; EC 1.2.1.41): BWZ22_RS09000 (WP_076699465.1, 398 aa)
  L-glutamate 5-semialdehyde + phosphate + NADP(+) = L-glutamyl 5-phosphate + NADPH + H(+)
- ProC, Pyrroline-5-carboxylate reductase (COG0345; EC 1.5.1.2): BWZ22_RS08990 (WP_076699463.1, 264 aa), BWZ22_RS12925 (WP_076700610.1, 268 aa)
  (1) L-proline + NAD(+) = (S)-1-pyrroline-5-carboxylate + NADH + 2 H(+). (2) L-proline + NADP(+) = (S)-1-pyrroline-5-carboxylate + NADPH + 2 H(+)
Not found in this genome: OCDMu (COG2423)

Pathway or system: Proline biosynthesis.
